RNA processing > RNA surveillance > non-canonical RNA decapping and decay
Physcomitrium patens, MapMan bin assignment (PLAZA 5.0)

Identifier: 16.4.3
Parent bin: RNA processing > RNA surveillance
Child terms with annotated genes: RNA processing > RNA surveillance > non-canonical RNA decapping and decay > decapping nuclease (DXO1) (1); RNA processing > RNA surveillance > non-canonical RNA decapping and decay > exoribonuclease (RAT1/XRN2) (2)

RNA processing > RNA surveillance > non-canonical RNA decapping and decay > decapping nuclease (DXO1) (1):
LOC112287894

RNA processing > RNA surveillance > non-canonical RNA decapping and decay > exoribonuclease (RAT1/XRN2) (2):
- LOC112276703 (5'-3' exoribonuclease 3)
- LOC112291354 (5'-3' exoribonuclease 3)
